Organism: Naumovozyma dairenensis CBS 421. Proteins placed by automatic annotation (unreviewed entries).

Other members. Genes: NDAI0B00800 (NDAI_0B00800, G0W5Q3)

Pathway: 7,8-dihydroneopterin triphosphate biosynthesis (cofactor biosynthesis) in Naumovozyma dairenensis CBS 421.
